# DNA damage response > homologous recombination repair (HR) > Smc5-Smc6 complex > NSE5-NSE6 subcomplex > component NSE6/SNI1

Organism: Oryza sativa ssp. japonica
Source: MapMan bin assignment (PLAZA 5.0)

Genes assigned to this bin (1):
- LOC4329134 (negative regulator of systemic acquired resistance SNI1)

Identifier: 14.3.6.3.2
Parent bin: DNA damage response > homologous recombination repair (HR) > Smc5-Smc6 complex > NSE5-NSE6 subcomplex
